L-methionine biosynthesis via de novo pathway in Natronorubrum sediminis

Class: Amino-acid biosynthesis. Proteins placed by automatic annotation (unreviewed entries).

Sub-pathway: L-homoserine from L-aspartate
Step 1 of 3: aspartate kinase (EC 2.7.2.4). Genes: SAMN04487967_3293 (A0A1H6G3J3)
  L-aspartate + ATP = 4-phospho-L-aspartate + ADP [RHEA:23776]

Sub-pathway: O-acetyl-L-homoserine from L-homoserine
Step 1 of 1: homoserine O-acetyltransferase (EC 2.3.1.31). Genes: metXA (SAMN04487967_3334, A0A1H6G4X4)
  L-homoserine + acetyl-CoA = O-acetyl-L-homoserine + CoA [RHEA:13701]

Not placed at a step:
Other members. Genes: SAMN04487967_2559 (A0A1H6FZU6)
